# Cytosolic DNA-sensing pathway - Cygnus atratus (black swan)
KEGG pathway cata04623
Organism: Cygnus atratus (black swan) (Eukaryotes > Animals > Birds > Anseriformes)
Projected from a reference pathway through KEGG orthologs, so not all of it need apply to this organism.
Class: Organismal Systems > Immune system

[Interactions and regulation (reference wiring, genes placed by orthology)]
  Key: -> activation, -| inhibition, => induced expression, =| repressed expression, --- binding, -+- dissociation, ..> indirect effect, -/- lost interaction, ... state change.
  DNASE2B -| DNA (indirect effect)
  DNA -> CGAS; DDX41
  DNA -> RIGI (indirect effect)
  DDX41 -> STING1
  CGAS => Cyclic GMP-AMP
  Cyclic GMP-AMP -> STING1 (binding/association)
  RIGI -> MAVS
  MAVS -> NFKB1 (indirect effect)
  MAVS --- STING1
  NFKB1 => IL6
  SAMHD1 -| DNA (indirect effect)
  ADAR -| DNA (indirect effect)
  the complex of ZDHHC1 + STING1 -> TBK1; IKBKE
  IKBKE --- IRF7
  IRF7 => 118253811 [IFNA]; 118257698 [IFNB] group (118257698 [IFNB], 118257699 [IFNB], 118257700 [IFNB], 118257701 [IFNB], 118257702 [IFNB], 118257703 [IFNB], 118257704 [IFNB], 126913675 [IFNB], 126913676 [IFNB])
  TBK1 --- IRF7
  RIPK1 -> CHUK/IKBKB (phosphorylation)
  CHUK/IKBKB phosphorylates NFKBIB/NFKBIA
  NFKBIB/NFKBIA -+- NFKB1
  NFKB1 => 118254220 [CCL4]; 118254222 [CCL5]
  CASP8/118243190 [CASP8] -> CASP3/CASP7/118260952 [CASP7]
  CASP3/CASP7/118260952 [CASP7] -> GSDME
  118254061 [CASP1] -> 118261248 [IL1B]; IL18

[Genes]
  DNASE2B (118243729): deoxyribonuclease-2-beta [K01158; EC 3.1.22.1]
  118254061: caspase-1-like isoform X1 [K01370; EC 3.4.22.36]
  CASP3 (118253463): caspase-3 [K02187; EC 3.4.22.56]
  FADD (118250793): FAS-associated death domain protein isoform X1 [K02373]
  NFKB1 (118244650): nuclear factor NF-kappa-B p105 subunit isoform X1 [K02580]
  NFKBIB (118261456): LOW QUALITY PROTEIN: NF-kappa-B inhibitor beta [K02581]
  RIPK1 (118251009): LOW QUALITY PROTEIN: receptor-interacting serine/threonine-protein kinase 1 [K02861; EC 2.7.11.1]
  POLR2L (118250800): DNA-directed RNA polymerases I, II, and III subunit RPABC5 [K03007]
  POLR2K (118247937): DNA-directed RNA polymerases I, II, and III subunit RPABC4 [K03009]
  POLR2E (118260067): DNA-directed RNA polymerases I, II, and III subunit RPABC1 isoform X1 [K03013]
  POLR2F (118250706): DNA-directed RNA polymerases I, II, and III subunit RPABC2 [K03014]
  POLR2H (118253164): DNA-directed RNA polymerases I, II, and III subunit RPABC3 isoform X1 [K03016]
  POLR3A (118250748): DNA-directed RNA polymerase III subunit RPC1 [K03018; EC 2.7.7.6]
  POLR3K (118249364): DNA-directed RNA polymerase III subunit RPC11 [K03019]
  POLR1D (118245301): DNA-directed RNA polymerases I and III subunit RPAC2 [K03020]
  POLR3B (118254953): DNA-directed RNA polymerase III subunit RPC2 [K03021; EC 2.7.7.6]
  POLR3H (118246853): DNA-directed RNA polymerase III subunit RPC8 [K03022]
  POLR3G (118256330): DNA-directed RNA polymerase III subunit RPC7 [K03024]
  POLR3F (118257045): DNA-directed RNA polymerase III subunit RPC6 [K03025]
  POLR3D (118256060): DNA-directed RNA polymerase III subunit RPC4 [K03026]
  POLR1C (118252473): DNA-directed RNA polymerases I and III subunit RPAC1 [K03027]
  CASP7 (118248664): caspase-7 isoform X1 [K04397; EC 3.4.22.60]
  118260952: caspase-7-like [K04397; EC 3.4.22.60]
  CASP8 (118243184): caspase-8 [K04398; EC 3.4.22.61]
  118243190: caspase-8-like [K04398; EC 3.4.22.61]
  CHUK (118247527): inhibitor of nuclear factor kappa-B kinase subunit alpha [K04467; EC 2.7.11.10]
  118261248: interleukin 1 beta [K04519]
  NFKBIA (118244752): NF-kappa-B inhibitor alpha [K04734]
  IL6 (118255869): interleukin-6 [K05405]
  TBK1 (118246666): serine/threonine-protein kinase TBK1 [K05410; EC 2.7.11.10]
  118253811: interferon kappa-like [K05414]
  118257698: interferon-like [K05415]
  118257699: LOW QUALITY PROTEIN: interferon [K05415]
  118257700: interferon [K05415]
  118257701: LOW QUALITY PROTEIN: interferon [K05415]
  118257702: interferon [K05415]
  118257703: interferon [K05415]
  118257704: interferon-like [K05415]
  126913675: interferon [K05415]
  126913676: interferon [K05415]
  IL18 (118252395): interleukin 18 [K05482]
  IKBKB (118256066): inhibitor of nuclear factor kappa-B kinase subunit beta isoform X1 [K07209; EC 2.7.11.10]
  IKBKE (118255445): inhibitor of nuclear factor kappa-B kinase subunit epsilon isoform X2 [K07211; EC 2.7.11.10]
  MLKL (118246405): mixed lineage kinase domain-like protein isoform X1 [K08849; EC 2.7.11.1]
  IRF7 (118250835): interferon regulatory factor 7 [K09447]
  118254222: C-C motif chemokine 5 [K12499]
  RIGI (118256226): antiviral innate immune response receptor RIG-I isoform X1 [K12646; EC 5.6.2.6]
  MAVS (118248489): mitochondrial antiviral-signaling protein [K12648]
  STING1 (118254441): stimulator of interferon genes protein [K12654]
  118254220: C-C motif chemokine 3-like isoform X1 [K12964]
  ADAR (118258445): double-stranded RNA-specific adenosine deaminase isoform X1 [K12968; EC 3.5.4.37]
  DDX41 (118254466): probable ATP-dependent RNA helicase DDX41 isoform X1 [K13116; EC 5.6.2.7]
  POLR3E (118249374): DNA-directed RNA polymerase III subunit RPC5 [K14721]
  G3BP1 (118254556): ras GTPase-activating protein-binding protein 1 isoform X1 [K17265; EC 5.6.2.5, 5.6.2.3]
  CGAS (118246113): cyclic GMP-AMP synthase [K17834; EC 2.7.7.86]
  ZDHHC1 (118246596): palmitoyltransferase ZDHHC1 isoform X1 [K20027; EC 2.3.1.225]
  GSDME (118255857): LOW QUALITY PROTEIN: gasdermin-E [K22146]
  SAMHD1 (118248805): deoxynucleoside triphosphate triphosphohydrolase SAMHD1 isoform X1 [K22544; EC 3.1.5.-]
